Target: Megf11
Organism: Mus musculus (translated from human by orthology)
Identifier: Q80T91
Protein name: Multiple epidermal growth factor-like domains protein 11

Regulation collected from pathway and interaction resources:
1. Creb1 (Cyclic AMP-responsive element-binding protein 1) activates Megf11 [SPIKE; PMID 20864035]
2. Foxp3 (Forkhead box protein P3) regulates transcription of Megf11 [HTRIdb; PMID 20554955]
3. Binding partners, no direction known: Atn1 [HPRD, SPIKE; PMID 16713569, 17145710]